Pathway: D-Amino acid metabolism - Methylobacterium nodulans
KEGG pathway mno00470
Organism: Methylobacterium nodulans (Prokaryotes > Bacteria > Alphaproteobacteria > Methylobacterium)
Projected from a reference pathway through KEGG orthologs, so not all of it need apply to this organism.
Class: Metabolism > Metabolism of other amino acids

## Reactions
* D-Ornithine <=> 5-Amino-2-oxopentanoic acid. D-Ornithine + 2-Oxo acid <=> 5-Amino-2-oxopentanoic acid + D-Amino acid (R02459, EC 2.6.1.21). Catalysed by D-alanine transaminase: Mnod_7579.
* D-Arginine <=> 5-Guanidino-2-oxopentanoate. D-Arginine + 2-Oxo acid <=> 5-Guanidino-2-oxopentanoate + D-Amino acid (R02924, EC 2.6.1.21). Catalysed by D-alanine transaminase: Mnod_7579.
* L-Alanine <=> D-Alanine (R00401, EC 5.1.1.1). Catalysed by alanine racemase: Mnod_4632.
* D-Alanine <=> Pyruvate. D-Alanine + 2-Oxoglutarate <=> Pyruvate + D-Glutamate (R01148, EC 2.6.1.21). Catalysed by D-alanine transaminase: Mnod_7579.
* D-Alanine => D-Alanyl-D-alanine. ATP + 2 D-Alanine <=> ADP + Orthophosphate + D-Alanyl-D-alanine (R01150, EC 6.3.2.4). Catalysed by D-alanine-D-alanine ligase: Mnod_1308, Mnod_7439.
* D-Alanine <=> Pyruvate. D-Amino acid + Pyruvate <=> 2-Oxo acid + D-Alanine (R01344, EC 2.6.1.21). Catalysed by D-alanine transaminase: Mnod_7579.
* L-Aspartate <=> D-Aspartate (R00491, EC 5.1.1.13). Catalysed by aspartate racemase: Mnod_2741.
* D-Glutamine => D-Glutamate. D-Glutamine + H2O <=> D-Glutamate + Ammonia (R01579, EC 3.5.1.2, 3.5.1.38). Catalysed by glutaminase: Mnod_4504; glutamin-(asparagin-)ase: Mnod_5349; phosphoribosylformylglycinamidine synthase subunit PurQ / glutaminase: Mnod_1674.
* D-Glutamate => UDP-N-acetylmuramoyl-L-alanyl-D-glutamate. ATP + UDP-N-acetylmuramoyl-L-alanine + D-Glutamate <=> ADP + Orthophosphate + UDP-N-acetylmuramoyl-L-alanyl-D-glutamate (R02783, EC 6.3.2.9). Catalysed by UDP-N-acetylmuramoylalanine--D-glutamate ligase: Mnod_0493.
* D-Glutamate => N-Acetyl-D-glutamate. D-Glutamate + Acetyl-CoA <=> N-Acetyl-D-glutamate + CoA (R13096, EC 2.3.1.-). Catalysed by D-glutamate N-acetyltransferase: Mnod_4476.
* N-Acetyl-D-glutamate <=> N-Acetyl-L-glutamate (R13097, EC 5.1.1.25). Catalysed by L-Ala-D/L-Glu epimerase / N-acetyl-D-glutamate racemase: Mnod_4475.
* L-Glutamate <=> D-Glutamate (R00260, EC 5.1.1.3). Catalysed by glutamate racemase: Mnod_0357.
* D-Phenylalanine => Phenylpyruvate. D-Phenylalanine + H2O + Quinone <=> Phenylpyruvate + Ammonia + Hydroquinone (R01374, EC 1.4.5.1). Catalysed by D-amino-acid dehydrogenase: Mnod_1094, Mnod_6396, Mnod_3651.
* D-Phenylalanine <=> Phenylpyruvate. D-Phenylalanine + 2-Oxoglutarate <=> Phenylpyruvate + D-Glutamate (R01582, EC 2.6.1.21). Catalysed by D-alanine transaminase: Mnod_7579.
* L-Proline <=> D-Proline (R01255, EC 5.1.1.4). Catalysed by proline racemase: Mnod_3966, Mnod_3975.
* LL-2,6-Diaminoheptanedioate <=> meso-2,6-Diaminoheptanedioate (R02735, EC 5.1.1.7). Catalysed by diaminopimelate epimerase: Mnod_0183.
* meso-2,6-Diaminoheptanedioate => L-Lysine. meso-2,6-Diaminoheptanedioate <=> L-Lysine + CO2 (R00451, EC 4.1.1.20). Catalysed by diaminopimelate decarboxylase: Mnod_1682.
* D-Lysine => 6-Amino-2-oxohexanoate. D-Lysine + 2-Oxo acid <=> 6-Amino-2-oxohexanoate + D-Amino acid (R02851, EC 2.6.1.21). Catalysed by D-alanine transaminase: Mnod_7579.

## Compounds on the reference map, across all species
Pyruvate; L-Glutamate; 2-Oxoglutarate; Oxaloacetate; Glycine; L-Alanine; L-Lysine; L-Aspartate; L-Arginine; L-Glutamine; L-Serine; L-Methionine; L-Ornithine; L-Phenylalanine; Acetaldehyde; L-Cysteine; D-Alanine; Putrescine; L-Histidine; L-Proline; Phenylpyruvate; L-Threonine; D-Glutamate; D-Aspartate; 5-Aminopentanoate; 2,5-Dioxopentanoate; D-Ornithine; N-Acetyl-L-glutamate; LL-2,6-Diaminoheptanedioate; meso-2,6-Diaminoheptanedioate; UDP-N-acetylmuramoyl-L-alanyl-D-glutamate; D-Lysine; D-Serine; D-Proline; D-Arginine; D-Cysteine; D-Glutamine; D-Threonine; D-Methionine; D-Alanyl-D-alanine; 5-Amino-2-oxopentanoic acid; Hydroxyproline; 4-Methylthio-2-oxobutanoic acid; Bacitracin; Cadaverine; D-Lombricine; 5-Oxo-D-proline; D-Phenylalanine; N-Phospho-D-lombricine; 6-Amino-2-oxohexanoate; 2-Amino-4-oxopentanoic acid; cis-4-Hydroxy-D-proline; 1-Pyrroline-2-carboxylate; 5-Guanidino-2-oxopentanoate; 5-D-Glutamyl-D-glutamyl-peptide; (2R,4S)-2,4-Diaminopentanoate; O-D-Alanyl-poly(ribitol phosphate); 1-Pyrroline-4-hydroxy-2-carboxylate; D-Alanyl-alanyl-poly(glycerolphosphate); (2R,5S)-2,5-Diaminohexanoate; N-Acetyl-D-phenylalanine; 2-Amino-5-oxohexanoate; Linatine; 2-Oxo-4-hydroxy-5-aminovalerate; Pyrrole-2-carboxylate; D-Histidine; Staphylopine; (2S)-2-Amino-4-{[(1R)-1-carboxy-2-(1H-imidazol-4-yl)ethyl]amino}butanoate; N-Acetyl-D-glutamate

## Related pathways
* Glycolysis / Gluconeogenesis; Citrate cycle (TCA cycle); Alanine, aspartate and glutamate metabolism; Glycine, serine and threonine metabolism; Cysteine and methionine metabolism; Lysine biosynthesis; Lysine degradation; Arginine and proline metabolism; Histidine metabolism; Phenylalanine metabolism; Peptidoglycan biosynthesis; Pyruvate metabolism
